# Riboflavin metabolism - Miniopterus natalensis (Natal long-fingered bat)
KEGG pathway mna00740
Organism: Miniopterus natalensis (Natal long-fingered bat) (Eukaryotes > Animals > Mammals > Chiroptera)
Derived from the reference map by orthology, which does not show that the pathway is active here.
Class: Metabolism > Metabolism of cofactors and vitamins

[Reactions]
Riboflavin => FMN. ATP + Riboflavin <=> ADP + FMN (R00549, EC 2.7.1.26). Catalysed by riboflavin kinase: RFK (107545032).
FMN => FAD. ATP + FMN <=> Diphosphate + FAD (R00161, EC 2.7.7.2). Catalysed by FAD synthetase: FLAD1 (107543751).
FMN => Riboflavin. FMN + H2O <=> Riboflavin + Orthophosphate (R00548, EC 3.1.3.2). Catalysed by tartrate-resistant acid phosphatase type 5: ACP5 (107533233); low molecular weight phosphotyrosine protein phosphatase: ACP1 (107526656); lysosomal acid phosphatase: ACP2 (107530309).
Riboflavin => Reduced riboflavin. Reduced riboflavin + NADP+ <=> Riboflavin + NADPH + H+ (R05707, EC 1.5.1.30). Catalysed by biliverdin reductase / flavin reductase: BLVRB (107534172).
FAD => FMN. FAD + H2O <=> AMP + FMN (R00160, EC 3.6.1.9). Catalysed by ectonucleotide pyrophosphatase/phosphodiesterase family member 1/3: ENPP1 (107530933), ENPP3 (107530963).
FAD => FADH2. FAD + NADPH + H+ <=> FADH2 + NADP+ (R09520, EC 1.5.1.30). Catalysed by biliverdin reductase / flavin reductase: BLVRB.
